Organism: Trifolium pratense
Source: MapMan bin assignment (PLAZA 5.0)

Genes assigned to this bin (1):
- TPR.G39926

MapMan bin: Secondary metabolism > phenolics > flavonoid biosynthesis > dihydroflavonols > flavanone 3-hydroxylase
Identifier: 9.2.2.5.3
Parent bin: Secondary metabolism > phenolics > flavonoid biosynthesis > dihydroflavonols
